A KEGG organism pathway
Organism: Papilio polytes (common Mormon) (Eukaryotes > Animals > Insects > Lepidoptera)
Derived from the reference map by orthology, which does not show that the pathway is active here.

Genes:
* 106102147: ATP-binding cassette sub-family A member 3-like [K05643]
* 106102148: ATP-binding cassette sub-family A member 1-like [K05643]
* 106106854: ATP-binding cassette sub-family A member 3-like [K05643]
* 106107291: ATP-binding cassette sub-family A member 3-like isoform X1 [K05643]
* 106109782: ATP-binding cassette sub-family A member 5-like [K05648]
* 106102566: ATP-binding cassette sub-family B member 8, mitochondrial [K05655]
* 106104375: ATP-binding cassette sub-family B member 10, mitochondrial [K05657]
* 106103275: multidrug resistance protein homolog 49-like [K05658; EC 7.6.2.2]
* 106107265: multidrug resistance protein homolog 49-like [K05658; EC 7.6.2.2]
* 106108615: multidrug resistance protein 1A-like [K05658; EC 7.6.2.2]
* 106108617: multidrug resistance protein 1A-like [K05658; EC 7.6.2.2]
* 106111087: multidrug resistance protein homolog 49-like [K05658; EC 7.6.2.2]
* 106109877: multidrug resistance protein homolog 49-like [K05659; EC 7.6.2.2]
* Hmt-1 (106108542): ATP-binding cassette sub-family B member 6, mitochondrial [K05661]
* ABCB7 (106101795): ATP-binding cassette sub-family B member 7, mitochondrial isoform X1 [K05662]
* MRP (106106406): multidrug resistance-associated protein 1 [K05665; EC 7.6.2.3]
* 106107835: uncharacterized protein LOC106107835 [K05673]
* 106107840: probable multidrug resistance-associated protein lethal(2)03659 [K05673]
* 106107959: multidrug resistance-associated protein 4-like [K05673]
* Cftr (106107983): probable multidrug resistance-associated protein lethal(2)03659 [K05673]
* 106109581: probable multidrug resistance-associated protein lethal(2)03659 [K05673]
* 106109617: probable multidrug resistance-associated protein lethal(2)03659 [K05673]
* 106111197: probable multidrug resistance-associated protein lethal(2)03659 [K05673]
* 106106651: multidrug resistance-associated protein 7 [K05674]
* Sur (106109173): ATP-binding cassette sub-family C member Sur-like [K05033]
* ABCD (106111350): ATP-binding cassette sub-family D member 2 [K05676; EC 7.6.2.4]
* Pmp70 (106102362): ATP-binding cassette sub-family D member 3 [K05677; EC 7.6.2.4]
* 106101985: ATP-binding cassette sub-family G member 1-like [K05679]
* 106102046: ATP-binding cassette sub-family G member 1-like isoform X1 [K05679]
* 106104628: ATP-binding cassette sub-family G member 1 [K05679]
* 106106427: ATP-binding cassette sub-family G member 1-like [K05679]
* 106106619: ATP-binding cassette sub-family G member 1-like isoform X1 [K05679]
* 106106674: ATP-binding cassette sub-family G member 1-like [K05679]
* 106106730: LOW QUALITY PROTEIN: ATP-binding cassette sub-family G member 4 [K05679]
* 106106772: ATP-binding cassette sub-family G member 1 [K05679]
* Atet (106106694): ATP-binding cassette sub-family G member 1 [K05680]
* 106106708: ATP-binding cassette sub-family G member 4-like isoform X1 [K05680]
* 106101877: ATP-binding cassette sub-family G member 5 [K05683]
* 106101774: ATP-binding cassette sub-family G member 8 [K05684]

The pathway described above: ABC transporters - Papilio polytes (common Mormon)
KEGG pathway ppot02010
Class: Environmental Information Processing > Membrane transport

The ATP-binding cassette (ABC) transporters form one of the largest known protein families, and are widespread in bacteria, archaea, and eukaryotes. They couple ATP hydrolysis to active transport of a wide variety of substrates such as ions, sugars, lipids, sterols, peptides, proteins, and drugs. The structure of a prokaryotic ABC transporter usually consists of three components; typically two integral membrane proteins each having six transmembrane segments, two peripheral proteins that bind and hydrolyze ATP, and a periplasmic (or lipoprotein) substrate-binding protein. Many of the genes for the three components form operons as in fact observed in many bacterial and archaeal genomes. On the other hand, in a typical eukaryotic ABC transporter, the membrane spanning protein and the ATP-binding protein are fused, forming a multi-domain protein with the membrane-spanning domain (MSD) and the nucleotide-binding domain (NBD).
